Cdc14b
Organism: Rattus norvegicus (translated from human by orthology)
Modification: phosphorylation

Substrates and sites (the sources may list a subunit or partner of the modifying enzyme):
- Sirt2: Ser330 [SIGNOR; PMID 17488717]
- Tp53: Ser313 [SIGNOR; PMID 10644693]